Pathway: Amoebiasis - Rousettus aegyptiacus (Egyptian rousette)
KEGG pathway ray05146
Organism: Rousettus aegyptiacus (Egyptian rousette) (Eukaryotes > Animals > Mammals > Chiroptera)
The steps and any description are KEGG's general ones. This genome's genes are matched to them by orthology.
Class: Human Diseases > Infectious disease: parasitic

Entamoeba histolytica, an extracellular protozoan parasite is a human pathogen that invades the intestinal epithelium. Infection occurs on ingestion of contaminated water and food. The pathogenesis of amoebiasis begins with parasite attachment and disruption of the intestinal mucus layer, followed by apoptosis of host epithelial cells. Intestinal tissue destruction causes severe dysentery and ulcerations in amoebic colitis. Several amoebic proteins such as lectins, cysteine proteineases, and amoebapores are associated with the invasion process. The parasite can cause extraintestinal infection like amoebic liver abscess by evading immune response.

## Interactions and regulation (reference wiring, genes placed by orthology)
- HSPB1 indirectly inhibits NFKB1/RELA.
- GNAQ group (GNAQ, GNA11, GNA14, GNA15) indirectly activates PLCB1 group (PLCB1, PLCB4, PLCB3, PLCB2).
- PLCB1 group activates PRKCA/PRKCB/PRKCG via Diacylglycerol.
- GNAS/GNAL/107500068 [GNAS] indirectly activates ADCY1.
- IL1B activates IL1R1/IL1R2.
- IL1R1/IL1R2 indirectly activates NFKB1/RELA.
- The complex of CD14 + TLR2/TLR4 indirectly activates NFKB1/RELA.
- ITGB2/ITGAM activates PIK3R2 group (PIK3R2, PIK3R1, PIK3CD, PIK3CA, PIK3CB, 107517899 [PIK3R1_2_3]).
- PIK3R2 group indirectly activates Hydrogen peroxide.
- PRDX1/107501300 [PRDX1] inhibits Hydrogen peroxide.
- SERPINB6 group (SERPINB6, SERPINB9, SERPINB10, 107503911 [SERPINB]) inhibits CTSG/107513514 [CTSG].

## Genes
- IL1B (107514900): interleukin-1 beta isoform X1 [K04519]
- IL1R1 (107498102): interleukin-1 receptor type 1 [K04386]
- IL1R2 (107498113): interleukin-1 receptor type 2 isoform X2 [K04387]
- NFKB1 (107517900): nuclear factor NF-kappa-B p105 subunit isoform X1 [K02580]
- RELA (107497522): transcription factor p65 [K04735]
- HSPB1 (107511798): heat shock protein beta-1 [K04455]
- MUC2 (107504064): LOW QUALITY PROTEIN: mucin-2-like [K10955]
- COL1A1 (107517613): collagen alpha-1(I) chain [K06236]
- COL1A2 (107518820): collagen alpha-2(I) chain [K06236]
- COL4A5 (107504788): collagen alpha-5(IV) chain-like [K06237]
- 107506968: collagen alpha-5(IV) chain isoform X1 [K06237]
- COL4A1 (107511115): collagen alpha-1(IV) chain [K06237]
- COL4A2 (107511116): collagen alpha-2(IV) chain [K06237]
- COL4A6 (107501441): LOW QUALITY PROTEIN: collagen alpha-6(IV) chain [K06237]
- COL4A3 (107497217): collagen alpha-3(IV) chain [K06237]
- COL4A4 (107497225): collagen alpha-4(IV) chain isoform X1 [K06237]
- FN1 (107513401): LOW QUALITY PROTEIN: fibronectin [K05717]
- LAMA2 (107497012): laminin subunit alpha-2 isoform X1 [K05637]
- LAMA1 (107498184): laminin subunit alpha-1 isoform X1 [K05637]
- LAMA5 (107503661): LOW QUALITY PROTEIN: laminin subunit alpha-5 [K06240]
- LAMA3 (107521547): laminin subunit alpha-3 isoform X1 [K06240]
- LAMA4 (107506303): laminin subunit alpha-4 isoform X1 [K06241]
- LAMB1 (107501076): laminin subunit beta-1 [K05636]
- LAMB2 (107513328): laminin subunit beta-2 isoform X1 [K06243]
- LAMB3 (107517630): laminin subunit beta-3 [K06244]
- LAMB4 (107501119): laminin subunit beta-4 isoform X1 [K06245]
- LAMC1 (107511293): laminin subunit gamma-1 [K05635]
- LAMC2 (107511295): laminin subunit gamma-2 [K06246]
- LAMC3 (107504553): LOW QUALITY PROTEIN: laminin subunit gamma-3 [K06247]
- CASP3 (107510456): caspase-3 [K02187; EC 3.4.22.56]
- 107507577: Ig heavy chain Mem5-like [K06856]
- GNAQ (107517194): guanine nucleotide-binding protein G(q) subunit alpha [K04634]
- GNA11 (107520124): guanine nucleotide-binding protein subunit alpha-11 [K04635]
- GNA14 (107517193): guanine nucleotide-binding protein subunit alpha-14 isoform X1 [K04636]
- GNA15 (107520107): guanine nucleotide-binding protein subunit alpha-15 isoform X1 [K04637]
- PLCB1 (107506114): 1-phosphatidylinositol 4,5-bisphosphate phosphodiesterase beta-1 isoform X1 [K05858; EC 3.1.4.11]
- PLCB4 (107519930): 1-phosphatidylinositol 4,5-bisphosphate phosphodiesterase beta-4 isoform X1 [K05858; EC 3.1.4.11]
- PLCB3 (107497081): 1-phosphatidylinositol 4,5-bisphosphate phosphodiesterase beta-3 [K05858; EC 3.1.4.11]
- PLCB2 (107514464): 1-phosphatidylinositol 4,5-bisphosphate phosphodiesterase beta-2 isoform X1 [K05858; EC 3.1.4.11]
- PRKCA (107510307): protein kinase C alpha type isoform X1 [K02677; EC 2.7.11.13]
- PRKCB (107516091): protein kinase C beta type isoform X1 [K19662; EC 2.7.11.13]
- PRKCG (107503061): protein kinase C gamma type isoform X2 [K19663; EC 2.7.11.13]
- 107500068: neuroendocrine secretory protein 55-like [K04632]
- GNAS (107500067): guanine nucleotide-binding protein G(s) subunit alpha isoform X1 [K04632]
- GNAL (107497716): guanine nucleotide-binding protein G(olf) subunit alpha isoform X1 [K04633]
- ADCY1 (107512406): adenylate cyclase type 1 isoform X1 [K08041; EC 4.6.1.1]
- PRKACA (107519437): cAMP-dependent protein kinase catalytic subunit alpha [K04345; EC 2.7.11.11]
- PRKACB (107511590): cAMP-dependent protein kinase catalytic subunit beta isoform X1 [K04345; EC 2.7.11.11]
- RAB5A (107497819): ras-related protein Rab-5A [K07887]
- RAB5B (107521267): ras-related protein Rab-5B [K07888]
- RAB5C (107513817): ras-related protein Rab-5C [K07889]
- RAB7A (107497029): ras-related protein Rab-7a [K07897; EC 3.6.5.2]
- RAB7B (107508859): ras-related protein Rab-7b isoform X2 [K07898]
- TLR2 (107510758): toll-like receptor 2 isoform X1 [K10159]
- TLR4 (107514466): toll-like receptor 4 isoform X1 [K10160]
- CD14 (107521575): monocyte differentiation antigen CD14 [K04391]
- IL6 (107518120): interleukin-6 isoform X2 [K05405]
- 107515315: growth-regulated protein homolog gamma [K05505]
- 107515316: growth-regulated protein homolog gamma [K05505]
- CSF2 (107497048): granulocyte-macrophage colony-stimulating factor [K05427]
- 107515317: C-X-C motif chemokine 15-like [K10030]
- CXCL8 (107515319): interleukin-8 [K10030]
- TNF (107498497): tumor necrosis factor [K03156]
- IL12A (107512954): interleukin-12 subunit alpha [K05406]
- IL12B (107521891): interleukin-12 subunit beta [K05425]
- 107499730: T-cell surface glycoprotein CD1a-like isoform X1 [K06448]
- 107499732: T-cell surface glycoprotein CD1e, membrane-associated-like isoform X1 [K06448]
- CD1A (107499736): T-cell surface glycoprotein CD1a-like [K06448]
- IFNG (107512682): interferon gamma isoform X2 [K04687]
- COL3A1 (107512998): collagen alpha-1(III) chain [K19720]
- PTK2 (107504408): focal adhesion kinase 1 isoform X1 [K05725; EC 2.7.10.2]
- VCL (107503016): vinculin isoform X2 [K05700]
- ACTN1 (107503261): alpha-actinin-1 isoform X1 [K05699]
- ACTN4 (107520952): alpha-actinin-4 [K05699]
- ARG1 (107502315): arginase-1 isoform X1 [K01476; EC 3.5.3.1]
- ARG2 (107503266): arginase-2, mitochondrial isoform X1 [K01476; EC 3.5.3.1]
- NOS2 (107497410): nitric oxide synthase, inducible isoform X1 [K13241; EC 1.14.13.39]
- ITGB2 (107510212): LOW QUALITY PROTEIN: integrin beta-2 [K06464]
- ITGAM (107506837): integrin alpha-M isoform X1 [K06461]
- PIK3R2 (107521668): phosphatidylinositol 3-kinase regulatory subunit beta isoform X1 [K02649]
- 107517899: phosphoinositide-3-kinase regulatory subunit alpha/beta/delta [K02649]
- PIK3R1 (107498704): phosphatidylinositol 3-kinase regulatory subunit alpha isoform X1 [K02649]
- PIK3CD (107520152): phosphatidylinositol 4,5-bisphosphate 3-kinase catalytic subunit delta isoform isoform X1 [K00922; EC 2.7.1.153]
- PIK3CA (107517828): phosphatidylinositol 4,5-bisphosphate 3-kinase catalytic subunit alpha isoform [K00922; EC 2.7.1.153]
- PIK3CB (107513958): phosphatidylinositol 4,5-bisphosphate 3-kinase catalytic subunit beta isoform isoform X1 [K00922; EC 2.7.1.153]
- PRDX1 (107506892): peroxiredoxin-1 [K13279; EC 1.11.1.24]
- 107501300: LOW QUALITY PROTEIN: peroxiredoxin-1-like [K13279; EC 1.11.1.24]
- SERPINB6 (107521729): serpin B6 [K13963]
- SERPINB9 (107521732): serpin B9 [K13963]
- SERPINB10 (107497267): serpin B10 [K13963]
- 107503911: serpin B13-like [K13963]
- 107513514: cathepsin G-like isoform X1 [K01319; EC 3.4.21.20]
- CTSG (107513515): cathepsin G isoform X1 [K01319; EC 3.4.21.20]
- IL10 (107502233): interleukin-10 [K05443]
- TGFB1 (107505490): transforming growth factor beta-1 proprotein isoform X1 [K13375]
- TGFB2 (107520844): transforming growth factor beta-2 proprotein isoform X1 [K13376]
- TGFB3 (107498899): transforming growth factor beta-3 proprotein [K13377]
- C8A (107518357): complement component C8 alpha chain [K03997]
- C8B (107518331): complement component C8 beta chain [K03998]
- C8G (107503117): complement component C8 gamma chain isoform X1 [K03999]
- C9 (107512432): complement component C9 [K04000]

## Compounds on the reference map, across all species
Hydrogen peroxide; L-Arginine; Calcium cation; Diacylglycerol; Arachidonate; Nitric oxide; 3',5'-Cyclic AMP; Prostaglandin E2; N-Acetylgalactosamine; D-myo-Inositol 1,4,5-trisphosphate; Gelatine; Phosphatidylserine; Monocyte locomotion inhibitory factor

## Related pathways
- Arginine and proline metabolism; Arachidonic acid metabolism; Endocytosis; Apoptosis; Focal adhesion; Complement and coagulation cascades; Antigen processing and presentation; Toll-like receptor signaling pathway; Intestinal immune network for IgA production; Regulation of actin cytoskeleton
